# Toluene degradation - Aerosticca soli
KEGG pathway rbd00623
Organism: Aerosticca soli (Prokaryotes > Bacteria > other Gammaproteobacteria > Aerosticca)
Genes are placed on KEGG's reference pathway by orthology. The organism may not use every step.
Only part of this genome's gene assignments is listed here.
Class: Metabolism > Xenobiotics biodegradation and metabolism

## Reactions
* Toluene => o-Cresol. Toluene + Oxygen + NADH + H+ <=> o-Cresol + NAD+ + H2O (R03560, EC 1.14.13.243). Catalysed by phenol/toluene 2-monooxygenase (NADH) P3/A3: ALSL_0898; phenol/toluene 2-monooxygenase (NADH) P1/A1: ALSL_0900; phenol/toluene 2-monooxygenase (NADH) P2/A2: ALSL_0899; phenol/toluene 2-monooxygenase (NADH) P4/A4: ALSL_0897; phenol/toluene 2-monooxygenase (NADH) P5/A5: ALSL_0896; phenol/toluene 2-monooxygenase (NADH) P0/A0: ALSL_0901.
* o-Cresol => 2,3-Dihydroxytoluene. o-Cresol + Oxygen + NADH + H+ <=> 2,3-Dihydroxytoluene + NAD+ + H2O (R03608, EC 1.14.13.243). Catalysed by phenol/toluene 2-monooxygenase (NADH) P3/A3: ALSL_0898; phenol/toluene 2-monooxygenase (NADH) P1/A1: ALSL_0900; phenol/toluene 2-monooxygenase (NADH) P2/A2: ALSL_0899; phenol/toluene 2-monooxygenase (NADH) P4/A4: ALSL_0897; phenol/toluene 2-monooxygenase (NADH) P5/A5: ALSL_0896; phenol/toluene 2-monooxygenase (NADH) P0/A0: ALSL_0901.
* 4-Cresol => 4-Hydroxybenzaldehyde. 4-Cresol + 4 Oxidized azurin + H2O <=> 4-Hydroxybenzaldehyde + 4 Reduced azurin + 4 H+ (R02675, EC 1.17.9.1). Catalysed by 4-cresol dehydrogenase (hydroxylating) flavoprotein subunit: ALSL_0887, ALSL_0892.
* 3-Chloro-2-methyldienelactone => 3-Chloro-2-methylmaleylacetate. 3-Chloro-2-methyldienelactone + H2O <=> 3-Chloro-2-methylmaleylacetate (R09220, EC 3.1.1.45). Catalysed by carboxymethylenebutenolidase: ALSL_0686, ALSL_1603.
* 2-Chloro-5-methyl-cis-dienelactone => 2-Chloro-5-methylmaleylacetate. 2-Chloro-5-methyl-cis-dienelactone + H2O <=> 2-Chloro-5-methylmaleylacetate (R09222, EC 3.1.1.45). Catalysed by carboxymethylenebutenolidase: ALSL_0686, ALSL_1603.
* 2,4-Dimethylphenol => 4-Hydroxy-3-methylbenzaldehyde. 2,4-Dimethylphenol + 4 Oxidized azurin + H2O <=> 4-Hydroxy-3-methylbenzaldehyde + 4 Reduced azurin + 4 H+ (R11194, EC 1.17.9.1). Catalysed by 4-cresol dehydrogenase (hydroxylating) flavoprotein subunit: ALSL_0887, ALSL_0892.
